Organism: Zea mays Il14H
Source: MaizeGDB_E2P2_Il14H E2P2 pathway table (computationally predicted pathway/genome database)

Reactions in order:
1. S-adenosyl-L-methionine + 5-amino-1-(5-phospho-β-D-ribosyl)imidazole => 4-amino-2-methyl-5-(phosphooxymethyl)pyrimidine + 5'-deoxyadenosine + L-methionine + formate + carbon monoxide + 3 H+ (EC 4.1.99.17)
   enzyme: phosphomethylpyrimidine synthase, encoded by Zm00028ab052750, Zm00028ab257160
2. 4-amino-2-methyl-5-(phosphooxymethyl)pyrimidine + ATP => 4-amino-2-methyl-5-(diphosphooxymethyl)pyrimidine + ADP (EC 2.7.4.7)
   no enzyme is linked to this step in the database

Genes (2): Zm00028ab052750, Zm00028ab257160

Pathway name: 4-amino-2-methyl-5-diphosphomethylpyrimidine biosynthesis

Identifier: PWY-6890
Synonyms: HMP-PP biosynthesis
Pathway class: 4-amino-2-methyl-5-diphosphomethylpyrimidine biosynthesis
Linked pathways: 5-amino-1-(5-phospho-β-D-ribosyl)imidazole -> 5-Aminoimidazole Ribonucleotide Biosynthesis; 4-amino-2-methyl-5-(diphosphooxymethyl)pyrimidine -> thiamine diphosphate biosynthesis I (E. coli); 5-amino-1-(5-phospho-β-D-ribosyl)imidazole -> 5-aminoimidazole ribonucleotide biosynthesis I -> 5-aminoimidazole ribonucleotide biosynthesis II; 4-amino-2-methyl-5-(diphosphooxymethyl)pyrimidine -> thiamine diphosphate biosynthesis I (E. coli)
Evidence in the reference record: experimental

Summary (from the reference record of this pathway):
General Background Thiamin diphosphate, also known as vitamin B1, is known to play a fundamental role in energy metabolism. It is an essential cofactor for a variety of enzymes such as transketolase, pyruvate dehydrogenase, pyruvate decarboxylase, and α-ketoglutarate dehydrogenase [PMID 15326535]. Its discovery followed from the original early research on the anti-beriberi factor found in rice bran. Beriberi, a neurological disease, was particularly prevalent in Asia, where the refining of rice resulted in the removal of the thiamin-containing husk. Thiamin is synthesized de novo by microorganisms, plants and some lower eukaryotes (e.g. Plasmodium), but not by higher eukaryotes, which must obtain it through their diet. Thiamin biosynthesis is composed of the separate formation of the pyrimidine and thiazole moieties, which are subsequently coupled to form thiamine phosphate (see for example thiamine diphosphate biosynthesis II (Bacillus)). About This Pathway This pathway describes the synthesis of the pyrimidine moiety of thiamin. Starting with 5-amino-1-(5-phospho-β-D-ribosyl)imidazole, an intermdiate in purine biosynthesis, two enzymatic steps, catalyzed by ThiC and ThiD, produce 4-amino-2-methyl-5-(diphosphomethyl)pyrimidine. The first reaction is one of the most complicated rearrangement reactions known. The ThiC enzyme belongs to the radical SAM family, all members of which utilize S-adenosyl-L-methionine (SAM) to generate an 5'-deoxyadenosyl radical that in turn serves as an oxidant for a wide variety of enzymatic reactions [PMID 18953358]. The first stage of catalysis is the reduction of SAM to produce L-methionine and a 5-deoxyadenosyl radical, which is generated at the active site. The radical reacts directly with the substrate to catalyze a complex rearrangement reaction that includes two iterative hydrogen atom abstractions (which necessitates the regeneration of the radical following the first abstraction). C1' and C3' of the substrate, which are not inorporated into the product, are converted to formate and carbon monoxide, respectively [PMID 20886485]. The second enzyme, ThiD, is a simple kinase. It is a bifunctional enzyme, and can also phosphorylate 4-amino-2-methyl-5-pyrimidinemethanol, as a part of a thiamin salvage pathway (see thiamine salvage II) [PMID 14973012].
